L-threonine degradation via oxydo-reductase pathway in Aquimarina spongiae

Class: Amino-acid degradation. Proteins placed by automatic annotation (unreviewed entries).

Sub-pathway: glycine from L-threonine
Step 2 of 2: glycine C-acetyltransferase (EC 2.3.1.29). Genes: kbl (SAMN04488508_103121, A0A1M6DZK7)
  glycine + acetyl-CoA = (2S)-2-amino-3-oxobutanoate + CoA [RHEA:20736]
